A KEGG organism pathway
Organism: Actinoalloteichus fjordicus (Prokaryotes > Bacteria > Actinomycetota > Actinoalloteichus)
Derived from the reference map by orthology, which does not show that the pathway is active here.

[Reactions]
UDP-N-acetyl-alpha-D-glucosamine => UDP-N-acetyl-3-(1-carboxyvinyl)-D-glucosamine. Phosphoenolpyruvate + UDP-N-acetyl-alpha-D-glucosamine <=> UDP-N-acetyl-3-(1-carboxyvinyl)-D-glucosamine + Orthophosphate (R00660, EC 2.5.1.7). Catalysed by UDP-N-acetylglucosamine 1-carboxyvinyltransferase: UA74_07095.
UDP-N-acetyl-3-(1-carboxyvinyl)-D-glucosamine => UDP-N-acetylmuramate. UDP-N-acetylmuramate + NAD+ <=> UDP-N-acetyl-3-(1-carboxyvinyl)-D-glucosamine + NADH + H+ (R03191, EC 1.3.1.98). Catalysed by UDP-N-acetylmuramate dehydrogenase: UA74_02175.
UDP-N-acetylmuramate => UDP-N-acetylmuramoyl-L-alanine. ATP + UDP-N-acetylmuramate + L-Alanine <=> ADP + Orthophosphate + UDP-N-acetylmuramoyl-L-alanine (R03193, EC 6.3.2.8). Catalysed by UDP-N-acetylmuramate--alanine ligase: UA74_09650.
UDP-N-acetylmuramoyl-L-alanine => UDP-N-acetylmuramoyl-L-alanyl-D-glutamate. ATP + UDP-N-acetylmuramoyl-L-alanine + D-Glutamate <=> ADP + Orthophosphate + UDP-N-acetylmuramoyl-L-alanyl-D-glutamate (R02783, EC 6.3.2.9). Catalysed by UDP-N-acetylmuramoylalanine--D-glutamate ligase: UA74_09635.
UDP-N-acetylmuramoyl-L-alanyl-gamma-D-glutamyl-L-lysine + D-Alanyl-D-alanine => UDPMurNAc(oyl-L-Ala-D-gamma-Glu-L-Lys-D-Ala-D-Ala). ATP + UDP-N-acetylmuramoyl-L-alanyl-gamma-D-glutamyl-L-lysine + D-Alanyl-D-alanine <=> ADP + Orthophosphate + UDPMurNAc(oyl-L-Ala-D-gamma-Glu-L-Lys-D-Ala-D-Ala) (R04573, EC 6.3.2.10). Catalysed by UDP-N-acetylmuramoyl-tripeptide--D-alanyl-D-alanine ligase: UA74_09625.
UDPMurNAc(oyl-L-Ala-D-gamma-Glu-L-Lys-D-Ala-D-Ala) + di-trans,poly-cis-Undecaprenyl phosphate => MurAc(oyl-L-Ala-D-gamma-Glu-L-Lys-D-Ala-D-Ala)-diphospho-undecaprenol. UDPMurNAc(oyl-L-Ala-D-gamma-Glu-L-Lys-D-Ala-D-Ala) + di-trans,poly-cis-Undecaprenyl phosphate <=> UMP + MurAc(oyl-L-Ala-D-gamma-Glu-L-Lys-D-Ala-D-Ala)-diphospho-undecaprenol (R05629, EC 2.7.8.13). Catalysed by phospho-N-acetylmuramoyl-pentapeptide-transferase: UA74_09630.
MurAc(oyl-L-Ala-D-gamma-Glu-L-Lys-D-Ala-D-Ala)-diphospho-undecaprenol => Undecaprenyl-diphospho-N-acetylmuramoyl-(N-acetylglucosamine)-L-alanyl-gamma-D-glutamyl-L-lysyl-D-alanyl-D-alanine. MurAc(oyl-L-Ala-D-gamma-Glu-L-Lys-D-Ala-D-Ala)-diphospho-undecaprenol + UDP-N-acetyl-alpha-D-glucosamine <=> Undecaprenyl-diphospho-N-acetylmuramoyl-(N-acetylglucosamine)-L-alanyl-gamma-D-glutamyl-L-lysyl-D-alanyl-D-alanine + UDP (R05662, EC 2.4.1.227). Catalysed by UDP-N-acetylglucosamine--N-acetylmuramyl-(pentapeptide) pyrophosphoryl-undecaprenol N-acetylglucosamine transferase: UA74_09645.
UDP-N-acetylmuramoyl-L-alanyl-D-glutamate => UDP-N-acetylmuramoyl-L-alanyl-gamma-D-glutamyl-meso-2,6-diaminopimelate. ATP + UDP-N-acetylmuramoyl-L-alanyl-D-glutamate + meso-2,6-Diaminoheptanedioate <=> ADP + Orthophosphate + UDP-N-acetylmuramoyl-L-alanyl-gamma-D-glutamyl-meso-2,6-diaminopimelate (R02788, EC 6.3.2.13). Catalysed by UDP-N-acetylmuramoyl-L-alanyl-D-glutamate--2,6-diaminopimelate ligase: UA74_09620.
UDP-N-acetylmuramoyl-L-alanyl-gamma-D-glutamyl-meso-2,6-diaminopimelate + D-Alanyl-D-alanine => UDP-N-acetylmuramoyl-L-alanyl-D-glutamyl-6-carboxy-L-lysyl-D-alanyl-D-alanine. ATP + UDP-N-acetylmuramoyl-L-alanyl-gamma-D-glutamyl-meso-2,6-diaminopimelate + D-Alanyl-D-alanine <=> ADP + Orthophosphate + UDP-N-acetylmuramoyl-L-alanyl-D-glutamyl-6-carboxy-L-lysyl-D-alanyl-D-alanine (R04617, EC 6.3.2.10). Catalysed by UDP-N-acetylmuramoyl-tripeptide--D-alanyl-D-alanine ligase: UA74_09625.
UDP-N-acetylmuramoyl-L-alanyl-D-glutamyl-6-carboxy-L-lysyl-D-alanyl-D-alanine + di-trans,poly-cis-Undecaprenyl phosphate => Undecaprenyl-diphospho-N-acetylmuramoyl-L-alanyl-D-glutamyl-meso-2,6-diaminopimeloyl-D-alanyl-D-alanine. UDP-N-acetylmuramoyl-L-alanyl-D-glutamyl-6-carboxy-L-lysyl-D-alanyl-D-alanine + di-trans,poly-cis-Undecaprenyl phosphate <=> UMP + Undecaprenyl-diphospho-N-acetylmuramoyl-L-alanyl-D-glutamyl-meso-2,6-diaminopimeloyl-D-alanyl-D-alanine (R05630, EC 2.7.8.13). Catalysed by phospho-N-acetylmuramoyl-pentapeptide-transferase: UA74_09630.
Undecaprenyl-diphospho-N-acetylmuramoyl-L-alanyl-D-glutamyl-meso-2,6-diaminopimeloyl-D-alanyl-D-alanine => Undecaprenyl-diphospho-N-acetylmuramoyl-(N-acetylglucosamine)-L-alanyl-D-glutamyl-meso-2,6-diaminopimeloyl-D-alanyl-D-alanine. Undecaprenyl-diphospho-N-acetylmuramoyl-L-alanyl-D-glutamyl-meso-2,6-diaminopimeloyl-D-alanyl-D-alanine + UDP-N-acetyl-alpha-D-glucosamine <=> Undecaprenyl-diphospho-N-acetylmuramoyl-(N-acetylglucosamine)-L-alanyl-D-glutamyl-meso-2,6-diaminopimeloyl-D-alanyl-D-alanine + UDP (R05032, EC 2.4.1.227). Catalysed by UDP-N-acetylglucosamine--N-acetylmuramyl-(pentapeptide) pyrophosphoryl-undecaprenol N-acetylglucosamine transferase: UA74_09645.
UDP-N-acetyl-3-(1-carboxyvinyl)-D-glucosamine => UDP-N-acetylmuramate. UDP-N-acetylmuramate + NADP+ <=> UDP-N-acetyl-3-(1-carboxyvinyl)-D-glucosamine + NADPH + H+ (R03192, EC 1.3.1.98). Catalysed by UDP-N-acetylmuramate dehydrogenase: UA74_02175.
D-Alanine <=> D-Alanyl-D-alanine. ATP + 2 D-Alanine <=> ADP + Orthophosphate + D-Alanyl-D-alanine (R01150, EC 6.3.2.4). Catalysed by D-alanine-D-alanine ligase: UA74_19215, UA74_25785, UA74_30275.
trans,trans-Farnesyl diphosphate => di-trans,poly-cis-Undecaprenyl diphosphate. trans,trans-Farnesyl diphosphate + 8 Isopentenyl diphosphate <=> di-trans,poly-cis-Undecaprenyl diphosphate + 8 Diphosphate (R06447, EC 2.5.1.31). Catalysed by undecaprenyl diphosphate synthase: UA74_24425.
di-trans,poly-cis-Undecaprenyl diphosphate => di-trans,poly-cis-Undecaprenyl phosphate. di-trans,poly-cis-Undecaprenyl diphosphate + H2O <=> di-trans,poly-cis-Undecaprenyl phosphate + Orthophosphate (R05627, EC 3.6.1.27). Catalysed by undecaprenyl-diphosphatase: UA74_15580.

[Other genes on the map]
UA74_00145: bacterial cell division membrane protein [K03588; EC 2.4.99.28]
UA74_09640: cell division-specific peptidoglycan biosynthesis regulator FtsW [K03588; EC 2.4.99.28]
UA74_09615: cell division protein FtsI/penicillin-binding protein 2 [K03587; EC 3.4.16.4]
UA74_00140: cell division protein FtsI/penicillin-binding protein 2 [K05364]
UA74_27515: D-alanyl-D-alanine carboxypeptidase [K07258; EC 3.4.16.4]
UA74_01510: D-alanyl-D-alanine carboxypeptidase, serine-type, PBP4 family [K07259; EC 3.4.16.4, 3.4.21.-]
UA74_14475: D-alanyl-D-alanine carboxypeptidase, serine-type, PBP4 family [K07259; EC 3.4.16.4, 3.4.21.-]
UA74_19205: D-alanyl-D-alanine carboxypeptidase [K07260; EC 3.4.17.14]

The pathway described above: Peptidoglycan biosynthesis - Actinoalloteichus fjordicus
KEGG pathway acad00550
Class: Metabolism > Glycan biosynthesis and metabolism
